S-adenosyl-L-methionine biosynthesis in Burkholderia territorii

Class: Amino-acid biosynthesis. Proteins placed by automatic annotation (unreviewed entries).

Sub-pathway: S-adenosyl-L-methionine from L-methionine
Step 1 of 1: methionine adenosyltransferase (EC 2.5.1.6). Genes: metK (WT27_22690, A0A106DFV8)
  L-methionine + ATP + H2O = S-adenosyl-L-methionine + phosphate + diphosphate [RHEA:21080]
